A KEGG organism pathway
Organism: Ascochyta rabiei (Eukaryotes > Fungi > Ascomycetes > Dothideomycetes)
The steps and any description are KEGG's general ones. This genome's genes are matched to them by orthology.

Interactions and regulation (reference wiring, genes placed by orthology):
- Key: -> activation, -| inhibition, => induced expression, =| repressed expression, --- binding, -+- dissociation, ..> indirect effect, -/- lost interaction, ... state change.
- Sirolimus (JAN/USAN/INN) is linked to EKO05_0004814 [MTOR] (relation type not given)
- EKO05_0004814 [MTOR] -> the complex of EKO05_0005496 [SNRPD3] + EKO05_0002170 [SIN3A]
- EKO05_0009588 [WSC]/EKO05_0011338 [WSC] -> EKO05_0001672 [PRKCA] (indirect effect)
- EKO05_0003815 [SLN1] -| EKO05_0000109 [SSK1] (indirect effect)
- EKO05_0000109 [SSK1] -> EKO05_0006993 [PBS2] (indirect effect)
- EKO05_0006993 [PBS2] -> EKO05_0000792 [P38] (phosphorylation)
- EKO05_0000792 [P38] -> EKO05_0002316 [CSNK2A]/EKO05_0001563 [CSNK2B]/EKO05_0001599 [CSNK2B] (indirect effect)
- EKO05_0003534 [MKK1_2] -> EKO05_0010440 [MAPK7] (phosphorylation)
- EKO05_0000773 [FIS1] -> EKO05_0002189 [DNM1L]
- EKO05_0002189 [DNM1L] -> EKO05_0005139 [ATG11]
- the complex of EKO05_0000420 [MDM34] + EKO05_0005314 [MDM10] + EKO05_0003689 [MDM12] + EKO05_0002808 [MMM1] -> EKO05_0002189 [DNM1L]

Genes:
- EKO05_0004814: Non-specific serine/threonine protein kinase [K07203; EC 2.7.11.1]
- EKO05_0005496: small nuclear ribonucleoprotein Sm D3 [K11088]
- EKO05_0002170: Transcriptional regulatory protein sin3 [K11644]
- EKO05_0005674: i-AAA protease yme1 [K08955; EC 3.4.24.-]
- EKO05_0009588: WSC domain [K11244]
- EKO05_0011338: uncharacterized protein [K11244]
- EKO05_0001672: Protein kinase C [K02677; EC 2.7.11.13]
- EKO05_0003534: Mitogen-activated protein kinase kinase [K08294; EC 2.7.12.2]
- EKO05_0010440: Mitogen-activated protein kinase [K04464; EC 2.7.11.24]
- EKO05_0003815: Histidine kinase [K11231; EC 2.7.13.3]
- EKO05_0000109: Two-component response regulator SSK1p [K11233]
- EKO05_0006993: Mitogen-activated protein kinase kinase [K11227; EC 2.7.12.2]
- EKO05_0000792: Mitogen-activated protein kinase [K04441; EC 2.7.11.24]
- EKO05_0002316: Non-specific serine/threonine protein kinase [K03097; EC 2.7.11.1]
- EKO05_0001563: casein kinase 2 regulatory subunit [K03115]
- EKO05_0001599: casein kinase 2 regulatory subunit [K03115]
- EKO05_0000773: mitochondrial membrane protein [K17969]
- EKO05_0002189: Dynamin GTPase [K17065; EC 3.6.5.5]
- EKO05_0005139: oligomeric, coiled-coil, peripheral membrane protein [K08330]
- EKO05_0000420: ERMES complex subunit [K17775]
- EKO05_0005314: Mitochondrial distribution and morphology protein 10 [K17774]
- EKO05_0003689: Mitochondrial distribution and morphology protein 12 [K17765]
- EKO05_0002808: ERMES complex subunit mmm1 [K17764]
- EKO05_0008743: ubiquitin-like protein atg8 [K08341]
- EKO05_0008322: Non-specific serine/threonine protein kinase [K08269; EC 2.7.11.1]
- EKO05_0011340: uncharacterized protein [K19717]
- EKO05_0006970: uncharacterized protein [K19708; EC 3.1.3.16, 3.1.3.43]
- EKO05_0009758: 1-phosphatidylinositol-4-phosphate 5-kinase [K00889; EC 2.7.1.68]
- EKO05_0007926: DNA-directed DNA polymerase [K02332; EC 2.7.7.7]
- EKO05_0002429: LETM1 domain-containing protein ylh47 [K17800]
- EKO05_0004545: Ubiquitinyl hydrolase 1 [K11841; EC 3.4.19.12]

The pathway described above: Mitophagy - yeast - Ascochyta rabiei
KEGG pathway arab04139
Class: Cellular Processes > Transport and catabolism
